Signaling by NOTCH3

Organism: Mus musculus
Source: Reactome R-MMU-9012852; GO: Notch signaling pathway (GO:0007219)

Inferred computationally, by protein orthology, from the curated human pathway; names of forms and residue numbers follow that pathway's proteins.

PMID: 16508304, 11891328, 21508258, 21890822, 11466430, 14595837, 18758477, 25164209, 22030550, 10880446, 16778208, 21349854, 25080992, 11182080, 11925448, 11438922, 18339869

Parent pathway: Signaling by NOTCH
Contains the pathways:
- NOTCH3 Activation and Transmission of Signal to the Nucleus

Genes (sub-pathways included) (20): Adam10, Aph1a, Aph1b, Dll1, Dll4, Egf, Egfr, Jag1, Jag2, Ncstn, Notch3, Psen1, Psen2, Psenen, Rps27a, Uba52, Ubb, Ubc, Wwp2, Ybx1